Organism: Tarenaya hassleriana
Source: MapMan bin assignment (PLAZA 5.0)

Glutamine-dependent synthetase (3):
THA.LOC104810706, THA.LOC104798995, THA.LOC104819300

L-asparaginase (2):
THA.LOC104818355, THA.LOC104825759

Aminotransaminase (1):
THA.LOC104826484

Omega-amidase (2):
THA.LOC104811223, THA.LOC104811224

MapMan bin: Amino acid metabolism > biosynthesis > aspartate family > asparagine
Identifier: 4.1.2.1
Parent bin: Amino acid metabolism > biosynthesis > aspartate family
Child terms with annotated genes: Amino acid metabolism > biosynthesis > aspartate family > asparagine > glutamine-dependent asparagine synthetase (3); Amino acid metabolism > biosynthesis > aspartate family > asparagine > L-asparaginase (2); Amino acid metabolism > biosynthesis > aspartate family > asparagine > asparagine aminotransaminase (1); Amino acid metabolism > biosynthesis > aspartate family > asparagine > omega-amidase (2)
